Glycolysis / Gluconeogenesis in Salinicoccus luteus DSM 17002
Subsystem of EMBL GEMs Salinicoccus luteus DSM 17002, a genome-scale metabolic model of Salinicoccus luteus DSM 17002. It holds 21 reactions and 32 genes.
The model file names no subsystems; reactions are grouped by the subsystem or pathway that their identifiers have in BiGG, VMH, KEGG or MetaCyc, so a group may be only a fragment of its pathway.

1. Alcohol dehydrogenase (ethanol, NADP), EC 1.1.1.1, 1.1.1.184, 1.1.1.2
   Ethanol + NADP+ <-> Acetaldehyde + H+ + NADPH  (cytosol)
   Genes: WP_031544503.1

2. Enolase, EC 4.2.1.11
   D-Glycerate 2-phosphate <-> H2O + Phosphoenolpyruvate  (cytosol)
   Genes: WP_031547526.1

3. Pyruvate kinase, EC 2.7.1.40
   ADP + H+ + Phosphoenolpyruvate -> ATP + Pyruvate  (cytosol)
   Genes: WP_031544524.1 or WP_051683018.1

4. Pyruvate dehydrogenase, EC 2.3.1.12
   CoA + NAD+ + Pyruvate -> Acetyl-CoA + CO2 + NADH  (cytosol)
   Genes: (WP_031548340.1 and WP_031548342.1 and WP_031548344.1) or (WP_031548339.1 and WP_031548340.1 and WP_031548342.1 and WP_031548344.1)

5. Glycine-cleavage complex, EC 1.8.1.4
   NAD+ + Dihydrolipolprotein -> H+ + NADH + Lipoylprotein  (cytosol)
   Genes: WP_031544935.1 or WP_031548344.1

6. Phosphoglycerate mutase, EC 5.4.2.12
   D-Glycerate 2-phosphate <-> 3-Phospho-D-glycerate  (cytosol)
   Genes: WP_031547528.1 or WP_084184810.1 or WP_084184958.1

7. Phosphoglycerate kinase, EC 2.7.2.3
   3-Phospho-D-glycerate + ATP <-> 3-Phospho-D-glyceroyl phosphate + ADP  (cytosol)
   Genes: WP_031547532.1

8. Glyceraldehyde-3-phosphate dehydrogenase, EC 1.2.1.59
   Glyceraldehyde 3-phosphate + NAD+ + Phosphate <-> 3-Phospho-D-glyceroyl phosphate + H+ + NADH  (cytosol)
   Genes: WP_031544548.1 or WP_031547534.1

9. Glyceraldehyde-3-phosphate dehydrogenase (NAD(P)+) (phosphorylating), EC 1.2.1.59
   3-Phospho-D-glyceroyl phosphate + H+ + NADPH -> Glyceraldehyde 3-phosphate + NADP+ + Phosphate  (cytosol)
   Genes: WP_031544548.1

10. Fructose-bisphosphate aldolase, EC 4.1.2.13
   D-Fructose 1,6-bisphosphate <-> Dihydroxyacetone phosphate + Glyceraldehyde 3-phosphate  (cytosol)
   Genes: WP_031545274.1 or WP_031546099.1

11. Triose-phosphate isomerase, EC 5.3.1.1
   Dihydroxyacetone phosphate <-> Glyceraldehyde 3-phosphate  (cytosol)
   Genes: WP_031547530.1

12. Fructose-bisphosphatase, EC 3.1.3.11
   D-Fructose 1,6-bisphosphate + H2O -> D-Fructose 6-phosphate + Phosphate  (cytosol)
   Genes: WP_031546855.1 or WP_031548058.1

13. Phosphofructokinase, EC 2.7.1.11
   ATP + D-Fructose 6-phosphate -> ADP + D-Fructose 1,6-bisphosphate + H+  (cytosol)
   Genes: WP_031544522.1

14. Glucose-6-phosphate isomerase, EC 5.3.1.9
   D-Glucose 6-phosphate <-> D-Fructose 6-phosphate  (cytosol)
   Genes: WP_031547350.1

15. Glucose-6-phosphate phosphatase, EC 3.1.3.9
   D-Glucose 6-phosphate + H2O -> D-Glucose + Phosphate  (cytosol)
   Genes: WP_031547591.1

16. Hexokinase (D-glucose:ATP), EC 2.7.1.2
   ATP + D-Glucose -> ADP + D-Glucose 6-phosphate + H+  (cytosol)
   Genes: WP_031545014.1 or WP_031545607.1

17. 1,4-alpha-glucan branching enzyme (glycogen -> bglycogen), EC 2.4.1.18
   Glycogen -> Branching glycogen  (cytosol)
   Genes: WP_037342202.1

18. Glycogen phosphorylase, EC 2.4.1.1
   Branching glycogen + Phosphate -> D-Glucose 1-phosphate  (cytosol)
   Genes: WP_031547619.1

19. Glucose-1-phosphate adenylyltransferase, EC 2.7.7.27
   ATP + D-Glucose 1-phosphate + H+ -> ADPglucose + Diphosphate  (cytosol)
   Genes: WP_031548002.1 or WP_031548482.1 or WP_037342204.1

20. Glycogen synthase (ADPGlc), EC 2.4.1.21
   ADPglucose -> ADP + Glycogen + H+  (cytosol)
   Genes: WP_031544817.1 or WP_031548484.1

21. Glycogen phosphorylase
   Glycogen + Phosphate -> D-Glucose 1-phosphate  (cytosol)
   Genes: WP_031547619.1 or WP_037342202.1

Genes: WP_031544503.1, WP_031547526.1, WP_031545274.1, WP_031546099.1, WP_031546855.1, WP_031548058.1, WP_031547591.1, WP_031544548.1, WP_031547534.1, WP_031544935.1, WP_031548344.1, WP_037342202.1, WP_031547619.1, WP_031544817.1, WP_031548484.1, WP_031548002.1, WP_031548482.1, WP_037342204.1, WP_031545014.1, WP_031545607.1, WP_031548340.1, WP_031548342.1, WP_031548339.1, WP_031544522.1, WP_031547350.1, WP_031547532.1, WP_031547528.1, WP_084184810.1, WP_084184958.1, WP_031544524.1, WP_051683018.1, WP_031547530.1